Organism: Oryza sativa ssp. japonica
Source: MapMan bin assignment (PLAZA 5.0)

Genes assigned to this bin (1):
- LOC4352923 (carotenoid 9,10(9',10')-cleavage dioxygenase)

MapMan bin: Secondary metabolism > terpenoids > carotenoid biosynthesis > apocarotenoids > class-CCD1 carotenoid cleavage dioxygenase
Identifier: 9.1.6.3.1
Parent bin: Secondary metabolism > terpenoids > carotenoid biosynthesis > apocarotenoids
